A KEGG organism pathway
Organism: Rickettsia monacensis (Prokaryotes > Bacteria > Alphaproteobacteria > Rickettsia)
The steps and any description are KEGG's general ones. This genome's genes are matched to them by orthology.

Genes:
  dnaQ (RMONA_03270): DNA polymerase III subunit epsilon [K02342; EC 2.7.7.7]
  dnaE1 (RMONA_00915): DNA polymerase III subunit alpha [K02337; EC 2.7.7.7]
  dnaX (RMONA_01980): DNA polymerase III subunit tau [K02343; EC 2.7.7.7]
  RMONA_03385: DNA polymerase III subunit delta' [K02341; EC 2.7.7.7]
  RMONA_00650: DNA polymerase III subunit delta [K02340; EC 2.7.7.7]
  RMONA_02765: DNA polymerase III subunit chi [K02339; EC 2.7.7.7]
  dnaN (RMONA_05110): DNA polymerase III subunit beta [K02338; EC 2.7.7.7]
  dnaC (RMONA_07185): Replicative DNA helicase [K02314; EC 5.6.2.3]
  dnaG (RMONA_02010): DNA primase [K02316; EC 2.7.7.101]
  ssb (RMONA_01185): Single-stranded DNA-binding protein [K03111]
  rnhA (RMONA_03245): Ribonuclease HI [K03469; EC 3.1.26.4]
  rnhB (RMONA_00445): Ribonuclease HII [K03470; EC 3.1.26.4]
  ligA (RMONA_03735): DNA ligase [K01972; EC 6.5.1.2]

This pathway is DNA replication - Rickettsia monacensis.
KEGG pathway rmc03030
Class: Genetic Information Processing > Replication and repair

A complex network of interacting proteins and enzymes is required for DNA replication. Generally, DNA replication follows a multistep enzymatic pathway. At the DNA replication fork, a DNA helicase (DnaB or MCM complex) precedes the DNA synthetic machinery and unwinds the duplex parental DNA in cooperation with the SSB or RPA. On the leading strand, replication occurs continuously in a 5 to 3 direction, whereas on the lagging strand, DNA replication occurs discontinuously by synthesis and joining of short Okazaki fragments. In prokaryotes, the leading strand replication apparatus consists of a DNA polymerase (pol III core), a sliding clamp (beta), and a clamp loader (gamma delta complex). The DNA primase (DnaG) is needed to form RNA primers. Normally, during replication of the lagging-strand DNA template, an RNA primer is removed either by an RNase H or by the 5 to 3 exonuclease activity of DNA pol I, and the DNA ligase joins the Okazaki fragments. In eukaryotes, three DNA polymerases (alpha, delta, and epsilon) have been identified. DNA primase forms a permanent complex with DNA polymerase alpha. PCNA and RFC function as a clamp and a clamp loader. FEN 1 and RNase H1 remove the RNA from the Okazaki fragments and DNA ligase I joins the DNA.
